Organism: Luteimonas aestuarii. Proteins placed by automatic annotation (unreviewed entries).

Sub-pathway: IMP from 5-formamido-1-(5-phospho-D-ribosyl)imidazole-4-carboxamide
Step 1 of 1: IMP cyclohydrolase (EC 3.5.4.10); phosphoribosylaminoimidazolecarboxamide formyltransferase (EC 2.1.2.3). Genes: purH (E2F46_13150, A0A4R5TK60)
  IMP + H2O = 5-formamido-1-(5-phospho-D-ribosyl)imidazole-4-carboxamide [RHEA:18445]
  (6R)-10-formyltetrahydrofolate + 5-amino-1-(5-phospho-beta-D-ribosyl)imidazole-4-carboxamide = 5-formamido-1-(5-phospho-D-ribosyl)imidazole-4-carboxamide + (6S)-5,6,7,8-tetrahydrofolate [RHEA:22192]

Sub-pathway: N(1)-(5-phospho-D-ribosyl)glycinamide from 5-phospho-alpha-D-ribose 1-diphosphate
Step 1 of 2: amidophosphoribosyltransferase (EC 2.4.2.14). Genes: purF (E2F46_07945, A0A4R5TVF9)
  5-phospho-beta-D-ribosylamine + L-glutamate + diphosphate = 5-phospho-alpha-D-ribose 1-diphosphate + L-glutamine + H2O [RHEA:14905]
Step 2 of 2: phosphoribosylamine--glycine ligase (EC 6.3.4.13). Genes: purD (E2F46_13135, A0A4R5TLW8)
  5-phospho-beta-D-ribosylamine + glycine + ATP = N(1)-(5-phospho-beta-D-ribosyl)glycinamide + ADP + phosphate + H(+) [RHEA:17453]

Sub-pathway: N(2)-formyl-N(1)-(5-phospho-D-ribosyl)glycinamide from N(1)-(5-phospho-D-ribosyl)glycinamide (10-formyl THF route)
Step 1 of 1: phosphoribosylglycinamide formyltransferase 1 (EC 2.1.2.2). Genes: purN (E2F46_04335, A0A4V3AMN0)
  N(1)-(5-phospho-beta-D-ribosyl)glycinamide + (6R)-10-formyltetrahydrofolate = N(2)-formyl-N(1)-(5-phospho-beta-D-ribosyl)glycinamide + (6S)-5,6,7,8-tetrahydrofolate + H(+) [RHEA:15053]

Sub-pathway: 5-amino-1-(5-phospho-D-ribosyl)imidazole from N(2)-formyl-N(1)-(5-phospho-D-ribosyl)glycinamide
Step 1 of 2: phosphoribosylformylglycinamidine synthase (EC 6.3.5.3). Genes: purL (E2F46_16865, A0A4R5TMN0)
  N(2)-formyl-N(1)-(5-phospho-beta-D-ribosyl)glycinamide + L-glutamine + ATP + H2O = 2-formamido-N(1)-(5-O-phospho-beta-D-ribosyl)acetamidine + L-glutamate + ADP + phosphate + H(+) [RHEA:17129]
Step 2 of 2: phosphoribosylformylglycinamidine cyclo-ligase (EC 6.3.3.1). Genes: purM (E2F46_04350, A0A4R5U1F5)
  2-formamido-N(1)-(5-O-phospho-beta-D-ribosyl)acetamidine + ATP = 5-amino-1-(5-phospho-beta-D-ribosyl)imidazole + ADP + phosphate + H(+) [RHEA:23032]

Sub-pathway: 5-amino-1-(5-phospho-D-ribosyl)imidazole-4-carboxylate from 5-amino-1-(5-phospho-D-ribosyl)imidazole (N5-CAIR route)
Step 1 of 2: 5-(carboxyamino)imidazole ribonucleotide synthase (EC 6.3.4.18). Genes: purK (E2F46_04810, A0A4R5U1N7)
  5-amino-1-(5-phospho-beta-D-ribosyl)imidazole + hydrogencarbonate + ATP = 5-carboxyamino-1-(5-phospho-D-ribosyl)imidazole + ADP + phosphate + 2 H(+) [RHEA:19317]
Step 2 of 2: 5-(carboxyamino)imidazole ribonucleotide mutase (EC 5.4.99.18). Genes: purE (E2F46_04805, A0A4R5U1R7)
  5-carboxyamino-1-(5-phospho-D-ribosyl)imidazole + H(+) = 5-amino-1-(5-phospho-D-ribosyl)imidazole-4-carboxylate [RHEA:13193]

Sub-pathway: 5-amino-1-(5-phospho-D-ribosyl)imidazole-4-carboxamide from 5-amino-1-(5-phospho-D-ribosyl)imidazole-4-carboxylate
Step 1 of 2: phosphoribosylaminoimidazolesuccinocarboxamide synthase (EC 6.3.2.6). Genes: purC (E2F46_08460, A0A4R5TSU0)
  5-amino-1-(5-phospho-D-ribosyl)imidazole-4-carboxylate + L-aspartate + ATP = (2S)-2-[5-amino-1-(5-phospho-beta-D-ribosyl)imidazole-4-carboxamido]succinate + ADP + phosphate + 2 H(+) [RHEA:22628]
Step 2 of 2: adenylosuccinate lyase (EC 4.3.2.2). Genes: purB (E2F46_13605, A0A4R5TJS0)
  (2S)-2-[5-amino-1-(5-phospho-beta-D-ribosyl)imidazole-4-carboxamido]succinate = 5-amino-1-(5-phospho-beta-D-ribosyl)imidazole-4-carboxamide + fumarate [RHEA:23920]
  N(6)-(1,2-dicarboxyethyl)-AMP = fumarate + AMP [RHEA:16853]

Pathway: IMP biosynthesis via de novo pathway (purine metabolism) in Luteimonas aestuarii.
